Organism: Cloacibacillus porcorum. Proteins placed by automatic annotation (unreviewed entries).

Sub-pathway: L-tryptophan from chorismate
Step 2 of 5: anthranilate phosphoribosyltransferase (EC 2.4.2.18). Genes: trpD (BED41_09145, A0A1B2I5G9)
  N-(5-phospho-beta-D-ribosyl)anthranilate + diphosphate = 5-phospho-alpha-D-ribose 1-diphosphate + anthranilate [RHEA:11768]
Step 3 of 5: phosphoribosylanthranilate isomerase (EC 5.3.1.24). Genes: trpF (BED41_09135, A0A1B2I5J3)
  N-(5-phospho-beta-D-ribosyl)anthranilate = 1-(2-carboxyphenylamino)-1-deoxy-D-ribulose 5-phosphate [RHEA:21540]
Step 4 of 5: indole-3-glycerol-phosphate synthase (EC 4.1.1.48). Genes: trpC (BED41_09140, A0A1B2I5H0)
  1-(2-carboxyphenylamino)-1-deoxy-D-ribulose 5-phosphate + H(+) = (1S,2R)-1-C-(indol-3-yl)glycerol 3-phosphate + CO2 + H2O [RHEA:23476]
Step 5 of 5: tryptophan synthase (EC 4.2.1.20). Genes: trpB (BED41_07155, A0A1B2I4I7), trpA (BED41_09125, A0A1B2I5G1), trpB (BED41_09130, A0A1B2I5I3)
  (1S,2R)-1-C-(indol-3-yl)glycerol 3-phosphate + L-serine = D-glyceraldehyde 3-phosphate + L-tryptophan + H2O [RHEA:10532]

Pathway: L-tryptophan biosynthesis (amino-acid biosynthesis) in Cloacibacillus porcorum.
